Amino acid metabolism > degradation > aromatic amino acid > tyrosine
Selaginella moellendorffii, MapMan bin assignment (PLAZA 5.0)

Identifier: 4.2.8.4
Parent bin: Amino acid metabolism > degradation > aromatic amino acid
Child terms with annotated genes: Amino acid metabolism > degradation > aromatic amino acid > tyrosine > homogentisate dioxygenase (1); Amino acid metabolism > degradation > aromatic amino acid > tyrosine > maleylacetoacetate isomerase (2); Amino acid metabolism > degradation > aromatic amino acid > tyrosine > fumarylacetoacetate hydrolase (FAH) (1)

Amino acid metabolism > degradation > aromatic amino acid > tyrosine > homogentisate dioxygenase (1):
- SMO119G0176

Amino acid metabolism > degradation > aromatic amino acid > tyrosine > maleylacetoacetate isomerase (2):
- SMO203G0007
- SMO118G0012

Amino acid metabolism > degradation > aromatic amino acid > tyrosine > fumarylacetoacetate hydrolase (FAH) (1):
- SMO137G0224
